Lipoprotein biosynthesis (diacylglyceryl transfer) in Georgenia muralis

Class: Protein modification. Proteins placed by automatic annotation (unreviewed entries).

Member: phosphatidylglycerol--prolipoprotein diacylglyceryl transferase (EC 2.5.1.145). Genes: lgt (EDD32_2667, A0A3N4Z841), lgt (EDD32_2746, A0A3N4ZAF6)
  L-cysteinyl-[prolipoprotein] + a 1,2-diacyl-sn-glycero-3-phospho-(1'-sn-glycerol) = an S-1,2-diacyl-sn-glyceryl-L-cysteinyl-[prolipoprotein] + sn-glycerol 1-phosphate + H(+) [RHEA:56712]
